Bradyrhizobium sp. KBS0725

Carbohydrate-active enzymes of this genome, by CAZy family (locus or protein name [GenBank protein]).
Taxonomy ID: 2578113
Lineage: cellular organisms; Bacteria; Pseudomonadati; Pseudomonadota; Alphaproteobacteria; Hyphomicrobiales; Nitrobacteraceae; Bradyrhizobium; unclassified Bradyrhizobium
Glycoside Hydrolases (GH) in 31 proteins; GlycosylTransferases (GT) in 34 proteins; Carbohydrate Esterases (CE) in 5 proteins; Carbohydrate-Binding Modules (CBM) in 5 proteins

GH1
  FFI71_021000 [QDW39399.1]
  FFI71_004290 [QDW36433.1]
GH3
  FFI71_016700 (NagZ) [QDW38643.1]
  FFI71_002620 [QDW36131.1]
GH13
  FFI71_026890 (TreS) [QDW42146.1]
GH15
  FFI71_026880 [QDW40434.1]
GH16
  FFI71_004295 [QDW36434.1]
GH17
  FFI71_017410 [QDW38766.1]
  FFI71_020995 [QDW42046.1]
GH23
  FFI71_014880 [QDW38312.1]
  FFI71_021135 [QDW39422.1]
  FFI71_001815 [QDW35985.1]
  FFI71_023540 [QDW42082.1]
  FFI71_015185 [QDW41960.1]
GH25
  FFI71_018720 [QDW38999.1]
GH77
  FFI71_026885 (MalQ) [QDW40435.1]
GH102
  FFI71_001155 [QDW35866.1]
GH103
  FFI71_019045 [QDW39058.1]
  FFI71_007740 [QDW37040.1]
  FFI71_026560 [QDW42139.1]
  FFI71_029030 [QDW40813.1]
  FFI71_004485 [QDW41789.1]
  FFI71_030135 [QDW41008.1]
  FFI71_016815 [QDW41982.1]
GH130
  FFI71_016610 [QDW38625.1]
GH176
  FFI71_009950 [QDW37438.1]
GHnc
  FFI71_023915 [QDW39917.1]
GT2
  FFI71_021620 [QDW39508.1]
  FFI71_018165 [QDW38902.1]
  FFI71_005775 [QDW36688.1]
  FFI71_007805 [QDW37051.1]
  FFI71_018300 [QDW38927.1]
GT2+GH17
  FFI71_017400 [QDW38764.1]
GT4
  FFI71_009940 [QDW37436.1]
  FFI71_015690 [QDW38457.1]
  FFI71_016615 [QDW38626.1]
  FFI71_022795 [QDW39720.1]
  FFI71_005400 [QDW36625.1]
  FFI71_033215 [QDW41552.1]
  FFI71_022920 [QDW39744.1]
  FFI71_026295 [QDW40329.1]
  FFI71_023130 [QDW39784.1]
  FFI71_023165 [QDW39791.1]
  FFI71_028185 [QDW40662.1]
GT5
  FFI71_009970 (GlgA) [QDW37442.1]
GT9
  FFI71_022900 (WaaF) [QDW39741.1]
GT19
  FFI71_016370 (LpxB) [QDW38580.1]
GT20
  FFI71_002980 [QDW36197.1]
GT26
  FFI71_005415 [QDW41797.1]
GT28
  FFI71_026055 (MurG) [QDW40284.1]
GT30
  FFI71_005840 [QDW36701.1]
GT32
  FFI71_001985 [QDW36015.1]
GT35
  FFI71_032700 [QDW41461.1]
GT51
  FFI71_019385 [QDW39119.1]
  FFI71_018315 (PbpC) [QDW38930.1]
  FFI71_011555 [QDW37733.1]
  FFI71_033870 [QDW41671.1]
  FFI71_033630 (MtgA) [QDW41631.1]
GT119
  FFI71_026065 (FtsW) [QDW40286.1]
GT121
  FFI71_022885 [QDW39738.1]
GTnc
  FFI71_008075 [QDW37102.1]
CE4
  FFI71_014740 [QDW38289.1]
  FFI71_019840 [QDW39198.1]
  FFI71_001590 [QDW35944.1]
  FFI71_024730 (PuuE) [QDW40061.1]
CE11
  FFI71_026015 [QDW40277.1]
CBM48+GH13
  FFI71_026895 (GlgB) [QDW40436.1]
  FFI71_026905 (TreZ) [QDW40438.1]
  FFI71_026900 (GlgX) [QDW40437.1]
CBM50
  FFI71_017830 [QDW38842.1]
CBM50+CBM50
  FFI71_016760 [QDW38653.1]